sucrose biosynthesis II

Organism: Zea mays CML69
Source: MaizeGDB_E2P2_CML69 E2P2 pathway table (computationally predicted pathway/genome database)

Identifier: PWY-7238
Synonyms: sucrose biosynthesis II (from starch degradation intermediates); sucrose biosynthesis II (plant cytosol)
Pathway class: Sucrose Biosynthesis
Linked pathways: maltose -> TRANS-RXN-239 -> starch degradation II; D-glucopyranose -> starch degradation II -> glucose [in] => glucose [out]
Expected taxonomic range: Viridiplantae
Evidence in the reference record: experimental
References: PMID 16661543, 17080591, 20696445, 14996213, 23393426, 16640603, 16980562

Summary (from the reference record of this pathway):
General Background Sucrose is an important disaccharide in plants and plays a major role in moving carbon through the plant via the phloem from "source" tissues such as photosynthesizing leaves to "sink" tissues such as roots [PMID 23393426]. In the light, triose phosphate, the product of photosynthetic carbon fixation, is transported from the chloroplast into the cytoplasm where it is transformed to hexose phosphate by enzymes of the gluconeogenesis pathway. These hexoses are then used in sucrose biosynthesis. However, as shown in this pathway, sucrose is also produced from the degradation of starch reserves using maltose and β-D-glucopyranose exported from the chloroplast [PMID 23393426]. About This Pathway During starch breakdown in the chloroplast, maltose and β-D-glucopyranose are liberated through a cascade of different enzymatic reactions. maltose can then be transported to the cytosol via MEX1 while β-D-glucopyranose can be transported by pGlcT. In the cytosol, the maltose is used by DPE2 to attach glucosyl units to the poorly defined class of compounds referred to as Soluble HeteroGlycans (SHG). This liberates one glucose directly, but PHS2 can also liberate the deposited glucose from SHG in the form of α-D-glucopyranose 1-phosphate [PMID 16980562, 23393426, 16640603]. This can then be used in a series of reactions shared with the other sucrose biosynthesis pathway. Namely, α-D-glucopyranose 1-phosphate can be converted to UDP-α-D-glucose and then sucrose via a sucrose 6F-phosphate intermediate. Meanwhile, the β-D-glucopyranose derived from starch degradation can be converted to β-D-glucose 6-phosphate vias the activity of cytosolic hexokinase. This product can also then be funneled toward the production of α-D-glucopyranose 1-phosphate via the activity of a phosphoglucomutase. There is another enzyme that can form sucrose - EC 2.4.1.13, sucrose synthase. However, the name of this latter enzyme is misleading, since it has been shown that under most physiological conditions it catalyzes a sucrose cleavage reaction, and is thus involved in sucrose degradation (see sucrose degradation II (sucrose synthase)).

Reaction steps:
1. a plant soluble heteroglycan + maltose <=> a plant soluble heteroglycan + D-glucopyranose (EC 2.4.1.25; RXN-14354)
   enzyme: 4-alpha-glucanotransferase, encoded by Zm00020ab332450, Zm00020ab334410
2. D-glucopyranose + ATP => D-glucopyranose 6-phosphate + ADP + H+ (EC 2.7.1.1, 2.7.1.2; GLUCOKIN-RXN)
   enzyme: hexokinase, encoded by Zm00020ab077720, Zm00020ab113620, Zm00020ab121950, Zm00020ab142930, Zm00020ab155100, Zm00020ab156030, Zm00020ab287740, Zm00020ab289310, Zm00020ab297720, Zm00020ab358670, Zm00020ab368390, Zm00020ab388490, Zm00020ab434290
3. D-glucopyranose 6-phosphate <=> α-D-glucopyranose 1-phosphate (EC 5.4.2.2; PHOSPHOGLUCMUT-RXN)
   enzyme: phosphoglucomutase (alpha-D-glucose-1,6-bisphosphate-dependent), encoded by Zm00020ab055600, Zm00020ab161490, Zm00020ab219220, Zm00020ab262810, Zm00020ab310480, Zm00020ab312970
4. a plant soluble heteroglycan + phosphate => a plant soluble heteroglycan + α-D-glucopyranose 1-phosphate (EC 2.4.1.1; RXN-14353)
   enzyme: glycogen phosphorylase, encoded by Zm00020ab058470, Zm00020ab080010, Zm00020ab149110
   follows step 1
5. α-D-glucopyranose 1-phosphate + UTP + H+ <=> UDP-α-D-glucose + diphosphate (EC 2.7.7.64, 2.7.7.9; GLUC1PURIDYLTRANS-RXN)
   enzyme: UTP-monosaccharide-1-phosphate uridylyltransferase, encoded by Zm00020ab229660, Zm00020ab380620
   follows step 3
6. α-D-glucose 6-phosphate <=> β-D-fructofuranose 6-phosphate (EC 5.3.1.9; PGLUCISOM-RXN)
   enzyme: glucose-6-phosphate isomerase, encoded by Zm00020ab059800, Zm00020ab101780, Zm00020ab320110
   follows step 2
7. UDP-α-D-glucose + β-D-fructofuranose 6-phosphate => sucrose 6F-phosphate + UDP + H+ (EC 2.4.1.14; SUCROSE-PHOSPHATE-SYNTHASE-RXN)
   enzyme: sucrose-phosphate synthase, encoded by Zm00020ab144800, Zm00020ab169510, Zm00020ab179210, Zm00020ab237560, Zm00020ab279560, Zm00020ab369720, Zm00020ab392460
   follows step 5
8. sucrose 6F-phosphate + H2O => sucrose + phosphate (EC 3.1.3.24; SUCROSE-PHOSPHATASE-RXN)
   enzyme: sucrose-phosphate phosphatase, encoded by Zm00020ab266530, Zm00020ab356340, Zm00020ab424780

Genes (39): Zm00020ab332450, Zm00020ab334410, Zm00020ab077720, Zm00020ab113620, Zm00020ab121950, Zm00020ab142930, Zm00020ab155100, Zm00020ab156030, Zm00020ab287740, Zm00020ab289310, Zm00020ab297720, Zm00020ab358670, Zm00020ab368390, Zm00020ab388490, Zm00020ab434290, Zm00020ab055600, Zm00020ab161490, Zm00020ab219220, Zm00020ab262810, Zm00020ab310480, Zm00020ab312970, Zm00020ab058470, Zm00020ab080010, Zm00020ab149110, Zm00020ab229660, Zm00020ab380620, Zm00020ab059800, Zm00020ab101780, Zm00020ab320110, Zm00020ab144800, Zm00020ab169510, Zm00020ab179210, Zm00020ab237560, Zm00020ab279560, Zm00020ab369720, Zm00020ab392460, Zm00020ab266530, Zm00020ab356340, Zm00020ab424780
